DNA damage response > homologous recombination repair (HR) > Smc5-Smc6 complex > NSE1-NSE3-NSE4 subcomplex > component NSE3
Carica papaya, MapMan bin assignment (PLAZA 5.0)

Identifier: 14.3.6.2.3
Parent bin: DNA damage response > homologous recombination repair (HR) > Smc5-Smc6 complex > NSE1-NSE3-NSE4 subcomplex

Genes assigned to this bin (1):
- Cpa.g.sc36.141
